Chorismate biosynthesis in Guptibacillus hwajinpoensis

Class: Metabolic intermediate biosynthesis. Proteins placed by automatic annotation (unreviewed entries).

Sub-pathway: chorismate from D-erythrose 4-phosphate and phosphoenolpyruvate
Step 2 of 7: 3-dehydroquinate synthase (EC 4.2.3.4). Genes: aroB (AB986_02185, A0A0J6FUY4)
  7-phospho-2-dehydro-3-deoxy-D-arabino-heptonate = 3-dehydroquinate + phosphate [RHEA:21968]
Step 3 of 7: 3-dehydroquinate dehydratase (EC 4.2.1.10). Genes: aroQ (AB986_00560, A0A0J6CXF1)
  3-dehydroquinate = 3-dehydroshikimate + H2O [RHEA:21096]
Step 4 of 7: shikimate dehydrogenase (NADP(+)) (EC 1.1.1.25). Genes: aroE (AB986_17330, A0A0J6FTE5)
  shikimate + NADP(+) = 3-dehydroshikimate + NADPH + H(+) [RHEA:17737]
Step 5 of 7: shikimate kinase (EC 2.7.1.71). Genes: aroK (AB986_00480, A0A0J6CXM5)
  shikimate + ATP = 3-phosphoshikimate + ADP + H(+) [RHEA:13121]
Step 6 of 7: 3-phosphoshikimate 1-carboxyvinyltransferase (EC 2.5.1.19). Genes: aroA (AB986_02235, A0A0J6CTE0), aroA (AB986_01005, A0A0J6CXN9)
  3-phosphoshikimate + phosphoenolpyruvate = 5-O-(1-carboxyvinyl)-3-phosphoshikimate + phosphate [RHEA:21256]
Step 7 of 7: chorismate synthase (EC 4.2.3.5). Genes: aroC (AB986_02180, A0A0J6CPI6)
  5-O-(1-carboxyvinyl)-3-phosphoshikimate = chorismate + phosphate [RHEA:21020]
